Oxidative phosphorylation in Aliishimia ponticola

Class: Energy metabolism. Proteins placed by automatic annotation (unreviewed entries).

Member: cytochrome-c oxidase (EC 7.1.1.9). Genes: ccoN (E4Z66_12380, A0A4S4N9E2), ctaD (E4Z66_10985, A0A4V3XKL3)
  4 Fe(II)-[cytochrome c] + O2 + 8 H(+)(in) = 4 Fe(III)-[cytochrome c] + 2 H2O + 4 H(+)(out) [RHEA:11436]
Other members. Genes: ccoP (E4Z66_12365, A0A4S4NCU9)
